L-isoleucine biosynthesis in Actinomyces slackii

Class: Amino-acid biosynthesis. Proteins placed by automatic annotation (unreviewed entries).

Sub-pathway: 2-oxobutanoate from L-threonine
Step 1 of 1: threonine ammonia-lyase (EC 4.3.1.19). Genes: ilvA (NCTC11923_00099, A0A448K995)
  L-threonine = 2-oxobutanoate + NH4(+) [RHEA:22108]

Sub-pathway: 2-oxobutanoate from pyruvate
Step 1 of 3: (R)-citramalate synthase (EC 2.3.3.21). Genes: leuA_2 (NCTC11923_02386, A0A448KFN8)
  pyruvate + acetyl-CoA + H2O = (3R)-citramalate + CoA + H(+) [RHEA:19045]

Sub-pathway: L-isoleucine from 2-oxobutanoate
Step 1 of 4: acetolactate synthase (EC 2.2.1.6). Genes: ilvB1 (NCTC11923_01304, A0A3S4SF91), ilvH (NCTC11923_01305, A0A448KCJ8)
  2 pyruvate + H(+) = (2S)-2-acetolactate + CO2 [RHEA:25249]
Step 2 of 4: ketol-acid reductoisomerase (NADP(+)) (EC 1.1.1.86); ketol-acid reductoisomerase [NAD(P)(+)] (EC 1.1.1.383). Genes: ilvC (NCTC11923_01306, A0A3S4TCF6)
  (2R)-2,3-dihydroxy-3-methylbutanoate + NADP(+) = (2S)-2-acetolactate + NADPH + H(+) [RHEA:22068]
  (2R,3R)-2,3-dihydroxy-3-methylpentanoate + NADP(+) = (S)-2-ethyl-2-hydroxy-3-oxobutanoate + NADPH + H(+) [RHEA:13493]
Step 3 of 4: dihydroxy-acid dehydratase (EC 4.2.1.9). Genes: ilvD (NCTC11923_00110, A0A448K9G6)
  (2R,3R)-2,3-dihydroxy-3-methylpentanoate = (S)-3-methyl-2-oxopentanoate + H2O [RHEA:27694]
  (2R)-2,3-dihydroxy-3-methylbutanoate = 3-methyl-2-oxobutanoate + H2O [RHEA:24809]
Step 4 of 4: branched-chain-amino-acid transaminase (EC 2.6.1.42). Genes: ilvE (NCTC11923_02389, A0A448KFJ4)
  L-isoleucine + 2-oxoglutarate = (S)-3-methyl-2-oxopentanoate + L-glutamate [RHEA:24801]
  L-leucine + 2-oxoglutarate = 4-methyl-2-oxopentanoate + L-glutamate [RHEA:18321]
  L-valine + 2-oxoglutarate = 3-methyl-2-oxobutanoate + L-glutamate [RHEA:24813]
